Organism: Propithecus coquereli. Proteins placed by automatic annotation (unreviewed entries).

Sub-pathway: FAD from FMN
Step 1 of 1: FAD synthase (EC 2.7.7.2). Genes: ENSPCOG00000025146.1 (A0A2K6GHP8)
  FMN + ATP + H(+) = FAD + diphosphate [RHEA:17237]

Pathway: FAD biosynthesis (cofactor biosynthesis) in Propithecus coquereli.
